# Lipid metabolism > lipid droplet-associated activities > associated factor (OBAP)

Organism: Brassica napus
Source: MapMan bin assignment (PLAZA 5.0)

Genes assigned to this bin (13):
C05p03870, A10p04250, C04p61550, A07p10400, A09p36750, C07p50130, C05p28460, A01p10950, C01p12970, A03p51610, C07p28800, A06p46450, A04p24650

Identifier: 5.9.7
Parent bin: Lipid metabolism > lipid droplet-associated activities
